DUMP biosynthesis in Pseudidiomarina aquimaris

Class: Pyrimidine metabolism. Proteins placed by automatic annotation (unreviewed entries).

Sub-pathway: dUMP from dCTP (dUTP route)
Step 1 of 2: dCTP deaminase (EC 3.5.4.13). Genes: dcd (CWE21_01200, A0A432XQ54)
  dCTP + H2O + H(+) = dUTP + NH4(+) [RHEA:22680]
